Organism: Pseudohongiella acticola. Proteins placed by automatic annotation (unreviewed entries).

Sub-pathway: L-leucine from 3-methyl-2-oxobutanoate
Step 1 of 4: 2-isopropylmalate synthase (EC 2.3.3.13). Genes: leuA (PHACT_02975, A0A1E8CIP2)
  3-methyl-2-oxobutanoate + acetyl-CoA + H2O = (2S)-2-isopropylmalate + CoA + H(+) [RHEA:21524]
Step 2 of 4: 3-isopropylmalate dehydratase (EC 4.2.1.33). Genes: leuC (PHACT_13035, A0A1E8CG78), leuD (PHACT_13030, A0A1E8CGI3)
  (2R,3S)-3-isopropylmalate = (2S)-2-isopropylmalate [RHEA:32287]
Step 3 of 4: 3-isopropylmalate dehydrogenase (EC 1.1.1.85). Genes: PHACT_03095 (A0A1E8CIJ3)
  (2R,3S)-3-isopropylmalate + NAD(+) = 4-methyl-2-oxopentanoate + CO2 + NADH [RHEA:32271]
Step 4 of 4: branched-chain-amino-acid transaminase (EC 2.6.1.42). Genes: PHACT_12920 (A0A1E8CGV1)
  L-isoleucine + 2-oxoglutarate = (S)-3-methyl-2-oxopentanoate + L-glutamate [RHEA:24801]
  L-valine + 2-oxoglutarate = 3-methyl-2-oxobutanoate + L-glutamate [RHEA:24813]
  L-leucine + 2-oxoglutarate = 4-methyl-2-oxopentanoate + L-glutamate [RHEA:18321]

Not placed at a step:
Other members. Genes: PHACT_03110 (A0A1E8CIG4)

Pathway: L-leucine biosynthesis (amino-acid biosynthesis) in Pseudohongiella acticola.
